Osmoregulated periplasmic glucan (OPG) biosynthesis in Hyphomicrobium denitrificans 1NES1

Class: Glycan metabolism. Proteins placed by automatic annotation (unreviewed entries).

Other members. Genes: mdoG (HYPDE_30083, N0BAY7), mdoD (HYPDE_32743, N0BCG2)
